A KEGG organism pathway
Organism: Coprinopsis cinerea (gray shag) (Eukaryotes > Fungi > Basidiomycetes > Agaricomycetes)
Projected from a reference pathway through KEGG orthologs, so not all of it need apply to this organism.

Reaction sequence 1:
1) Phosphoenolpyruvate + D-Erythrose 4-phosphate => 2-Dehydro-3-deoxy-D-arabino-heptonate 7-phosphate. Phosphoenolpyruvate + D-Erythrose 4-phosphate + H2O <=> 2-Dehydro-3-deoxy-D-arabino-heptonate 7-phosphate + Orthophosphate (R01826, EC 2.5.1.54). Catalysed by 3-deoxy-7-phosphoheptulonate synthase: CC1G_14056, CC1G_09707, CC1G_07125.
2) 2-Dehydro-3-deoxy-D-arabino-heptonate 7-phosphate => 3-Dehydroquinate. 2-Dehydro-3-deoxy-D-arabino-heptonate 7-phosphate <=> 3-Dehydroquinate + Orthophosphate (R03083, EC 4.2.3.4). Catalysed by pentafunctional AROM polypeptide: CC1G_09809.
3) 3-Dehydroquinate <=> 3-Dehydroshikimate. 3-Dehydroquinate <=> 3-Dehydroshikimate + H2O (R03084, EC 4.2.1.10). Catalysed by pentafunctional AROM polypeptide: CC1G_09809.
4) 3-Dehydroshikimate <=> Shikimate. Shikimate + NADP+ <=> 3-Dehydroshikimate + NADPH + H+ (R02413, EC 1.1.1.25). Catalysed by pentafunctional AROM polypeptide: CC1G_09809.
5) Shikimate => Shikimate 3-phosphate. ATP + Shikimate <=> ADP + Shikimate 3-phosphate (R02412, EC 2.7.1.71). Catalysed by pentafunctional AROM polypeptide: CC1G_09809.
6) Shikimate 3-phosphate <=> 5-O-(1-Carboxyvinyl)-3-phosphoshikimate. Phosphoenolpyruvate + Shikimate 3-phosphate <=> Orthophosphate + 5-O-(1-Carboxyvinyl)-3-phosphoshikimate (R03460, EC 2.5.1.19). Catalysed by pentafunctional AROM polypeptide: CC1G_09809.
7) 5-O-(1-Carboxyvinyl)-3-phosphoshikimate => Chorismate. 5-O-(1-Carboxyvinyl)-3-phosphoshikimate <=> Chorismate + Orthophosphate (R01714, EC 4.2.3.5). Catalysed by chorismate synthase: CC1G_03718.

Reaction sequence 2:
1) Chorismate => Anthranilate. Chorismate + Ammonia <=> Anthranilate + Pyruvate + H2O (R00985, EC 4.1.3.27). Catalysed by anthranilate synthase component I: CC1G_10822; anthranilate synthase / indole-3-glycerol phosphate synthase / phosphoribosylanthranilate isomerase: CC1G_02006, CC1G_09785. Alternatively: Chorismate + L-Glutamine <=> Anthranilate + Pyruvate + L-Glutamate (R00986, EC 4.1.3.27). Catalysed by anthranilate synthase component I: CC1G_10822; anthranilate synthase / indole-3-glycerol phosphate synthase / phosphoribosylanthranilate isomerase: CC1G_02006, CC1G_09785.
2) Anthranilate <=> N-(5-Phospho-D-ribosyl)anthranilate. N-(5-Phospho-D-ribosyl)anthranilate + Diphosphate <=> Anthranilate + 5-Phospho-alpha-D-ribose 1-diphosphate (R01073, EC 2.4.2.18). Catalysed by anthranilate phosphoribosyltransferase: CC1G_02982.
3) N-(5-Phospho-D-ribosyl)anthranilate <=> 1-(2-Carboxyphenylamino)-1-deoxy-D-ribulose 5-phosphate (R03509, EC 5.3.1.24). Catalysed by anthranilate synthase / indole-3-glycerol phosphate synthase / phosphoribosylanthranilate isomerase: CC1G_02006, CC1G_09785.
4) 1-(2-Carboxyphenylamino)-1-deoxy-D-ribulose 5-phosphate <=> Indoleglycerol phosphate. 1-(2-Carboxyphenylamino)-1-deoxy-D-ribulose 5-phosphate <=> Indoleglycerol phosphate + CO2 + H2O (R03508, EC 4.1.1.48). Catalysed by anthranilate synthase / indole-3-glycerol phosphate synthase / phosphoribosylanthranilate isomerase: CC1G_02006, CC1G_09785.
5) Indoleglycerol phosphate <=> L-Tryptophan. L-Serine + Indoleglycerol phosphate <=> L-Tryptophan + D-Glyceraldehyde 3-phosphate + H2O (R02722, EC 4.2.1.20). Catalysed by tryptophan synthase: CC1G_13871.

Reaction sequence 3:
1) Chorismate <=> Prephenate (R01715, EC 5.4.99.5). Catalysed by chorismate mutase: CC1G_04977.
2) Prephenate <=> 3-(4-Hydroxyphenyl)pyruvate. Prephenate + NADP+ <=> 3-(4-Hydroxyphenyl)pyruvate + CO2 + NADPH + H+ (R01730, EC 1.3.1.13). Catalysed by prephenate dehydrogenase (NADP+): CC1G_15508.
3) 3-(4-Hydroxyphenyl)pyruvate <=> L-Tyrosine. L-Tyrosine + 2-Oxoglutarate <=> 3-(4-Hydroxyphenyl)pyruvate + L-Glutamate (R00734, EC 2.6.1.1, 2.6.1.9). Catalysed by histidinol-phosphate aminotransferase: CC1G_05314, CC1G_10890; aspartate aminotransferase, cytoplasmic: CC1G_04317; aspartate aminotransferase, mitochondrial: CC1G_06748.

Further reactions:
- Phenylpyruvate <=> L-Phenylalanine. L-Phenylalanine + 2-Oxoglutarate <=> Phenylpyruvate + L-Glutamate (R00694, EC 2.6.1.1, 2.6.1.9). Catalysed by histidinol-phosphate aminotransferase: CC1G_05314, CC1G_10890; aspartate aminotransferase, cytoplasmic: CC1G_04317; aspartate aminotransferase, mitochondrial: CC1G_06748.

The pathway described above: Phenylalanine, tyrosine and tryptophan biosynthesis - Coprinopsis cinerea (gray shag)
KEGG pathway cci00400
Class: Metabolism > Amino acid metabolism

Modules complete in this genome:
- Shikimate pathway, phosphoenolpyruvate + erythrose-4P => chorismate (M00022)
- Tryptophan biosynthesis, chorismate => tryptophan (M00023)
